Path2Models BMID000000140618: Glycosylphosphatidylinositol(GPI)-anchor biosynthesis
Organism: Drosophila ananassae
10 reactions and 18 genes.
The model assigns no subsystems; reactions are grouped by the KEGG pathway of their KEGG reaction, so a group may be only a fragment of its pathway. Arrows are two-way because the pipeline did not curate directions.

- UDP + MNXM9315 <-> UDP-N-acetyl-alpha-D-glucosamine(2-) + a 1-phosphatidyl-1D-myo-inositol in the intracellular. R05916_c (EC 2.4.1.198), encoded by Dpm2 [Dana_GF10529] or PIG-Q [Dana_GF19166] or PIG-P [Dana_GF19935] or PIG-H [Dana_GF18151] or LOC6493081 [Dana_GF10207] or LOC6506911 [Dana_GF24278] or PIG-A [Dana_GF13228].
- H2O + MNXM9315 <-> acetate + MNXM7902 in the intracellular. MNXR16366_i (EC 3.5.1.89), encoded by PIG-L [Dana_GF17341].
- CoA + MNXM9282 <-> MNXM7902 + palmitoyl-CoA in the intracellular. R05918_c (EC 2.3.-.-), encoded by PIG-Wa [Dana_GF15507] or Dana_GF20083.
- Dolichyl phosphate + MNXM9293 <-> Dolichyl phosphate D-mannose + MNXM9282 in the intracellular. R05919_c, encoded by PIG-M [Dana_GF11630].
- Dolichyl phosphate D-mannose + MNXM9301 <-> MNXM7903 + Dolichyl phosphate in the intracellular. R05922_c (EC 2.4.1.-), encoded by PIG-B [Dana_GF24224].
- sn-glycero-3-phosphoethanolamine zwitterion + MNXM7903 <-> MNXM13348 + 1,2-diacyl-sn-glycerol in the intracellular. MNXR60657_i, encoded by PIG-F [Dana_GF23712] or PIG-O [Dana_GF12178].
- 1,2-diacyl-sn-glycerol + MNXM9300 <-> sn-glycero-3-phosphoethanolamine zwitterion + MNXM9293 in the intracellular. MNXR59964_i (EC 2.7.-.-), encoded by PIG-N [Dana_GF12912].
- sn-glycero-3-phosphoethanolamine zwitterion + MNXM9331 <-> MNXM13363 + 1,2-diacyl-sn-glycerol in the intracellular. MNXR59966_i (EC 2.7.-.-), encoded by PIG-G [Dana_GF11202].
- Dolichyl phosphate + MNXM9266 <-> Dolichyl phosphate D-mannose + MNXM7903 in the intracellular. MNXR36357_i, encoded by LOC6496448 [Dana_GF13610].
- Dolichyl phosphate + MNXM9301 <-> Dolichyl phosphate D-mannose + MNXM9300 in the intracellular. MNXR36237_i (EC 2.4.1.-), encoded by PIG-V [Dana_GF19771].